Organism: Marchantia polymorpha
Source: MpolymorphaCyc enzyme list, placed on PMN pathways by enzyme name (computationally predicted pathway/genome database)

Reaction steps:
1. a 1-phosphatidyl-1D-myo-inositol 4,5-bisphosphate + H2O => a 1,2-diacyl-sn-glycerol + D-myo-inositol (1,4,5)-trisphosphate + H+ (EC 3.1.4.11)
   enzyme: 1-phosphatidylinositol-4,5-bisphosphate phosphodiesterase, encoded by Mapoly0032s0130, Mapoly0077s0005
2. a phosphatidylcholine + H2O => phosphocholine + a 1,2-diacyl-sn-glycerol + H+ (EC 3.1.4.3)
   enzyme: phosphatidylcholine phosphohydrolase, encoded by Mapoly0009s0202, Mapoly0011s0092, Mapoly0008s0092
3. a phosphatidylcholine + H2O => a 1-lysophosphatidylcholine + a fatty acid + H+ (EC 3.1.1.32)
   enzyme: phospholipase A1, encoded by Mapoly0003s0130, Mapoly0027s0173, Mapoly0042s0099, Mapoly0062s0096, Mapoly0151s0040, Mapoly0011s0072, Mapoly0030s0070, Mapoly0191s0003, Mapoly0047s0068, Mapoly0083s0027, Mapoly0131s0029, Mapoly0096s0015, Mapoly0081s0074, Mapoly0081s0016
4. a phosphatidylcholine + H2O => a 2-lysophosphatidylcholine + a fatty acid + H+ (EC 3.1.1.4)
   enzyme: phosphatidylcholine sn-2 acylhydrolase, encoded by Mapoly0003s0130, Mapoly0004s0141, Mapoly0001s0512, Mapoly0073s0025, Mapoly0027s0173, Mapoly0124s0052, Mapoly0062s0096, Mapoly0058s0039, Mapoly0106s0022, Mapoly0106s0023, Mapoly0106s0025, Mapoly0002s0238, Mapoly0123s0003, Mapoly0123s0013
5. a phosphatidylcholine + H2O => a phosphatidate + choline + H+ (EC 3.1.4.4)
   enzyme: phosphatidylcholine cholineesterase, encoded by Mapoly0003s0195, Mapoly0001s0253, Mapoly4085s0001, Mapoly0059s0055, Mapoly0043s0145, Mapoly0353s0001, Mapoly0037s0125, Mapoly0191s0011, Mapoly0177s0006, Mapoly0122s0021, Mapoly0117s0034

Genes (41): Mapoly0032s0130, Mapoly0077s0005, Mapoly0009s0202, Mapoly0011s0092, Mapoly0008s0092, Mapoly0003s0130, Mapoly0027s0173, Mapoly0042s0099, Mapoly0062s0096, Mapoly0151s0040, Mapoly0011s0072, Mapoly0030s0070, Mapoly0191s0003, Mapoly0047s0068, Mapoly0083s0027, Mapoly0131s0029, Mapoly0096s0015, Mapoly0081s0074, Mapoly0081s0016, Mapoly0004s0141, Mapoly0001s0512, Mapoly0073s0025, Mapoly0124s0052, Mapoly0058s0039, Mapoly0106s0022, Mapoly0106s0023, Mapoly0106s0025, Mapoly0002s0238, Mapoly0123s0003, Mapoly0123s0013, Mapoly0003s0195, Mapoly0001s0253, Mapoly4085s0001, Mapoly0059s0055, Mapoly0043s0145, Mapoly0353s0001, Mapoly0037s0125, Mapoly0191s0011, Mapoly0177s0006, Mapoly0122s0021, Mapoly0117s0034

The pathway described above is: phospholipases

Identifier: LIPASYN-PWY
Synonyms: phospholipase pathway
Pathway class: Fatty Acid and Lipid Degradation; Metabolic Clusters
Evidence in the reference record: computational

Summary (from the reference record of this pathway):
Phospholipases hydrolyze phospholipids, and are ubiquitous in all organisms. In plants, at least four types of phospholipases have been reported including phospholipase A1 (PLA1), phospholipase A2 (PLA2), phospholipase C (PLC), and phospholipase D (PLD). PLAs are directly implicated in the removal of unusual fatty acids from phospholipids for their integration into triacylglycerol. PLAs are also involved in plant signal transduction, such as responding to auxin stimulation of growth, pathogen and elicitor (reviewed in[PMID 15130548]). PLCs hydrolyze phosphotidylinositol 4,5-bisphosphate (PIP2) to inositol 1,4,5-triphosphate and diacylglycerol, and are thus important in secondary messenger pathways[PMID 11377433]. Broad physiological activities have been postulated for PLDs, including plant responses to abscisic acid, ethylene, wounding, pathogen elicitation, seed germination, water loss, and nodulation[PMID 11706190]. PLA1 and PLA2 specifically hydrolyze the sn-1 and sn-2 acyl ester bond of phospholipids, respectively. In addition to PLA, phospholipase B (PLB) sequentially removes both sn-1 and sn-2 acyl groups of phospholipids.
